Organism: Holospora obtusa F1. Proteins placed by automatic annotation (unreviewed entries).

Other members. Genes: lspA (P618_200103, W6TFC8)

Pathway: lipoprotein biosynthesis (signal peptide cleavage) (protein modification) in Holospora obtusa F1.
